Pathway: Phenylalanine metabolism - Phycodurus eques (leafy seadragon)
KEGG pathway pee00360
Organism: Phycodurus eques (leafy seadragon) (Eukaryotes > Animals > Fishes > other Teleostei)
Derived from the reference map by orthology, which does not show that the pathway is active here.
Class: Metabolism > Amino acid metabolism

Reactions:
- Phenylpyruvate <=> L-Phenylalanine. L-Phenylalanine + 2-Oxoglutarate <=> Phenylpyruvate + L-Glutamate (R00694, EC 2.6.1.1, 2.6.1.5). Catalysed by tyrosine aminotransferase: tat (133402626); aspartate aminotransferase, cytoplasmic: 133404425, got1 (133409615); aspartate aminotransferase, mitochondrial: 133396154.
- Phenylpyruvate => 2-Hydroxyphenylacetate. Phenylpyruvate + Oxygen <=> 2-Hydroxyphenylacetate + CO2 (R01372, EC 1.13.11.27). Catalysed by 4-hydroxyphenylpyruvate dioxygenase: hpdb (133399684), hpda (133416083).
- Phenylacetaldehyde <=> Phenylacetic acid. Phenylacetaldehyde + NAD+ + H2O <=> Phenylacetic acid + NADH + H+ (R02536, EC 1.2.1.5). Catalysed by aldehyde dehydrogenase (NAD(P)+): aldh3b4 (133400534).
- Phenylacetaldehyde <=> Phenylacetic acid. Phenylacetaldehyde + NADP+ + H2O <=> Phenylacetic acid + NADPH + H+ (R02537, EC 1.2.1.5). Catalysed by aldehyde dehydrogenase (NAD(P)+): aldh3b4.
- Phenylpyruvate <=> 2-Hydroxy-3-phenylpropenoate (R01378, EC 5.3.2.1). Catalysed by phenylpyruvate tautomerase: mif (133407710).
- L-Phenylalanine => Phenylpyruvate. L-Phenylalanine + H2O + Oxygen <=> Phenylpyruvate + Ammonia + Hydrogen peroxide (R00689, EC 1.4.3.2). Catalysed by L-amino-acid oxidase: il4i1 (133405243).
- L-Phenylalanine => Phenethylamine. L-Phenylalanine <=> Phenethylamine + CO2 (R00699, EC 4.1.1.28). Catalysed by aromatic-L-amino-acid/L-tryptophan decarboxylase: ddc (133402019).
- Phenethylamine <=> Phenylacetaldehyde. Phenethylamine + Oxygen + H2O <=> Phenylacetaldehyde + Ammonia + Hydrogen peroxide (R02613, EC 1.4.3.21, 1.4.3.4). Catalysed by monoamine oxidase: maoa (133410858); primary-amine oxidase: aoc2 (133415426).
- L-Phenylalanine => L-Tyrosine. Tetrahydrobiopterin + L-Phenylalanine + Oxygen <=> Dihydrobiopterin + L-Tyrosine + H2O (R01795, EC 1.14.16.1). Catalysed by phenylalanine-4-hydroxylase: pah (133397166).
